Pathway: Vancomycin resistance - Acinetobacter lanii
KEGG pathway alj01502
Organism: Acinetobacter lanii (Prokaryotes > Bacteria > other Gammaproteobacteria > Acinetobacter)
Projected from a reference pathway through KEGG orthologs, so not all of it need apply to this organism.
Class: Human Diseases > Drug resistance: antimicrobial

Vancomycin (VCM) is a glycopeptide antibiotic agent that inhibits the synthesis of peptidolgycan in the production of bacterial cell walls. It is active in most Gram-positive bacteria and acts by binding to the D-Ala-D-Ala C-terminus of pentapeptide, thus blocking the addition of subunits to the peptidoglycan backbone. The resistance to VCM was first described among enterococci in the late 1980s in Europe. Subsequently, vancomycin-resistant enteococci (VRE) have been observed in many countries. The genes encoding resistance are carried on plasmids that can tranfer themselves from cell to cell and on tranponsons that can jump from plamids to the chromosome. Up to now, at least six resistance operon types are characterized, namely VanA, VanB, VanC, VanD, VanE and VanG. The VanA and VanB operons are detected on plasmids or in the chromosome, whereas the rest are found in the chromosome. In addition, Streptomyces, which is non-pathogenic, non-glycopeptide-producing actinomycete, also shows high-level resistance to VCM. In Streptomyces, novel genes (vanK and vanJ) are characterized with no counterparts found in the resistance clusters of pathogenic bacteria. The expression of vancomycin resistance pathway is induced by the VanS-VanR two component system, and D-Ala-D-Lac or D-Ala-D-Ser dipsipeptides are formed in place of D-Ala-D-Ala dipeptide. Thus, VCM cannot bind to pentadepsipeptide[D-Lac] or pentadepsipeptide[D-Ser]. The D-Ala-D-Lac variation shows high levels of resistance to VCM, especially in VanA type, wheras the D-Ala-D-Ser variation shows low levels of resistance. The modified pepidoglycan can interact with cross-linking enzymes (PBPs), thus cell wall is successfully formed.

Genes:
  G8D99_00770: D-alanine--D-alanine ligase [K01921; EC 6.3.2.4]
  alr (G8D99_05665): alanine racemase [K01775; EC 5.1.1.1]
  G8D99_01300: UDP-N-acetylmuramoyl-tripeptide--D-alanyl-D-alanine ligase [K01929; EC 6.3.2.10]
  G8D99_01305: phospho-N-acetylmuramoyl-pentapeptide-transferase [K01000; EC 2.7.8.13]
  murG (G8D99_00760): undecaprenyldiphospho-muramoylpentapeptide beta-N-acetylglucosaminyltransferase [K02563; EC 2.4.1.227]
